EMBL GEMs Thalassobius maritimus DSM 28223: TCA cycle
Organism: Thalassobius maritimus DSM 28223
3 reactions and 5 genes.
The model file names no subsystems; reactions are grouped by the subsystem or pathway that their identifiers have in BiGG, VMH, KEGG or MetaCyc, so a group may be only a fragment of its pathway.

1. Pyruvate carboxylase, EC 6.4.1.1
   ATP + Bicarbonate + Pyruvate → ADP + H+ + Oxaloacetate + Phosphate  (cytosol)
   Genes: WP_072791198.1

2. Pyruvate dehydrogenase (dihydrolipoamide dehydrogenase) reversible, EC 1.8.1.4
   Nicotinamide adenine dinucleotide + Dihydrolipoamide → H+ + Nicotinamide adenine dinucleotide - reduced + Lipoamide  (cytosol)
   Genes: WP_072790360.1 or WP_072791766.1 or WP_072793177.1

3. Oxoglutarate dehydrogenase (lipoamide), EC 1.2.4.2
   2-Oxoglutarate + H+ + Lipoamide ⇌ CO2 + S Succinyldihydrolipoamide  (cytosol)
   Genes: WP_072793180.1